MapMan bin: Protein modification > lipidation > Cys-linked prenylation > type-I protein prenyltransferase complex
Species: Galdieria sulphuraria
Database: MapMan bin assignment (Mercator4 X4, Ensembl Plants 39)
Identifier: 18.7.2.1
Parent bin: Protein modification > lipidation > Cys-linked prenylation
Child terms with annotated genes: Protein modification > lipidation > Cys-linked prenylation > type-I protein prenyltransferase complex > subunit alpha (1); Protein modification > lipidation > Cys-linked prenylation > type-I protein prenyltransferase complex > subunit beta (1)

Protein modification > lipidation > Cys-linked prenylation > type-I protein prenyltransferase complex > subunit alpha (1):
- Gasu_14150 (farnesyltransferase / geranylgeranyltransferase)

Protein modification > lipidation > Cys-linked prenylation > type-I protein prenyltransferase complex > subunit beta (1):
Gasu_19270
